A KEGG organism pathway
Organism: Aquabacter sp. L1I39 (Prokaryotes > Bacteria > Alphaproteobacteria > Aquabacter)
Projected from a reference pathway through KEGG orthologs, so not all of it need apply to this organism.

## Reaction sequence 1
(1) Acetyl-CoA + Oxaloacetate <=> Citrate. Citrate + CoA <=> Acetyl-CoA + H2O + Oxaloacetate (R00351, EC 2.3.3.1). Catalysed by citrate synthase: J5J86_22550, gltA (J5J86_23280).
(2) Citrate <=> Isocitrate. Citrate <=> cis-Aconitate + H2O (R01325, EC 4.2.1.3). Catalysed by aconitate hydratase A / 2-methylisocitrate dehydratase: acnA (J5J86_07115). Then: Isocitrate <=> cis-Aconitate + H2O (R01900, EC 4.2.1.3). Catalysed by aconitate hydratase A / 2-methylisocitrate dehydratase: acnA. Alternatively: Citrate <=> Isocitrate (R01324, EC 4.2.1.3). Catalysed by aconitate hydratase A / 2-methylisocitrate dehydratase: acnA.
(3) Isocitrate => 2-Oxoglutarate. Isocitrate + NADP+ <=> Oxalosuccinate + NADPH + H+ (R01899, EC 1.1.1.42). Catalysed by isocitrate dehydrogenase: J5J86_12230. Then: Oxalosuccinate <=> 2-Oxoglutarate + CO2 (R00268, EC 1.1.1.42). Catalysed by isocitrate dehydrogenase: J5J86_12230. Alternatively: Isocitrate + NADP+ <=> 2-Oxoglutarate + CO2 + NADPH + H+ (R00267, EC 1.1.1.42). Catalysed by isocitrate dehydrogenase: J5J86_12230.
(4) 2-Oxoglutarate + Enzyme N6-(lipoyl)lysine => [Dihydrolipoyllysine-residue succinyltransferase] S-succinyldihydrolipoyllysine. 2-Oxoglutarate + Thiamin diphosphate <=> 3-Carboxy-1-hydroxypropyl-ThPP + CO2 (R00621, EC 1.2.4.2). Catalysed by 2-oxoglutarate dehydrogenase E1 component: J5J86_11405. Then: 3-Carboxy-1-hydroxypropyl-ThPP + Enzyme N6-(lipoyl)lysine <=> [Dihydrolipoyllysine-residue succinyltransferase] S-succinyldihydrolipoyllysine + Thiamin diphosphate (R03316, EC 1.2.4.2). Catalysed by 2-oxoglutarate dehydrogenase E1 component: J5J86_11405. Alternatively: 2-Oxoglutarate + Enzyme N6-(lipoyl)lysine <=> [Dihydrolipoyllysine-residue succinyltransferase] S-succinyldihydrolipoyllysine + CO2 (R01700, EC 1.2.4.2). Catalysed by 2-oxoglutarate dehydrogenase E1 component: J5J86_11405.
(5) [Dihydrolipoyllysine-residue succinyltransferase] S-succinyldihydrolipoyllysine <=> Succinyl-CoA + Enzyme N6-(dihydrolipoyl)lysine. Succinyl-CoA + Enzyme N6-(dihydrolipoyl)lysine <=> CoA + [Dihydrolipoyllysine-residue succinyltransferase] S-succinyldihydrolipoyllysine (R02570, EC 2.3.1.61). Catalysed by 2-oxoglutarate dehydrogenase E2 component (dihydrolipoamide succinyltransferase): odhB (J5J86_11395).
(6) Enzyme N6-(dihydrolipoyl)lysine <=> Enzyme N6-(lipoyl)lysine. Enzyme N6-(dihydrolipoyl)lysine + NAD+ <=> Enzyme N6-(lipoyl)lysine + NADH + H+ (R07618, EC 1.8.1.4). Catalysed by dihydrolipoyl dehydrogenase: J5J86_11385, lpdA (J5J86_15895).
(7) Succinyl-CoA <=> Succinate. ATP + Succinate + CoA <=> ADP + Orthophosphate + Succinyl-CoA (R00405, EC 6.2.1.5). Catalysed by succinyl-CoA synthetase beta subunit: J5J86_06140, J5J86_06145. Alternatively: Succinyl-CoA + Acetate <=> Acetyl-CoA + Succinate (R10343, EC 2.8.3.18). Catalysed by succinyl-CoA:acetate CoA-transferase: J5J86_21075.
(8) Succinate <=> Fumarate. Quinone + Succinate <=> Hydroquinone + Fumarate (R02164, EC 1.3.5.1). Catalysed by succinate dehydrogenase flavoprotein subunit: J5J86_20995; succinate dehydrogenase iron-sulfur subunit: J5J86_20990; succinate dehydrogenase cytochrome b subunit: sdhC (J5J86_21005); succinate dehydrogenase membrane anchor subunit: sdhD (J5J86_21000).
(9) Fumarate <=> (S)-Malate. (S)-Malate <=> Fumarate + H2O (R01082, EC 4.2.1.2). Catalysed by fumarate hydratase, class I: J5J86_10430; fumarate hydratase, class II: fumC (J5J86_09680), fumC (J5J86_22940).
(10) (S)-Malate <=> Oxaloacetate. (S)-Malate + NAD+ <=> Oxaloacetate + NADH + H+ (R00342, EC 1.1.1.37). Catalysed by malate dehydrogenase: mdh (J5J86_06135), J5J86_22935.

## Reaction sequence 2
(1) Pyruvate + Thiamin diphosphate => 2-(alpha-Hydroxyethyl)thiamine diphosphate. Pyruvate + Thiamin diphosphate <=> 2-(alpha-Hydroxyethyl)thiamine diphosphate + CO2 (R00014, EC 1.2.4.1). Catalysed by pyruvate dehydrogenase E1 component subunit alpha: pdhA (J5J86_15870); pyruvate dehydrogenase E1 component subunit beta: J5J86_15880; pyruvate dehydrogenase E1 component: J5J86_05900.
(2) 2-(alpha-Hydroxyethyl)thiamine diphosphate + Enzyme N6-(lipoyl)lysine <=> [Dihydrolipoyllysine-residue acetyltransferase] S-acetyldihydrolipoyllysine + Thiamin diphosphate (R03270, EC 1.2.4.1). Catalysed by pyruvate dehydrogenase E1 component subunit alpha: pdhA; pyruvate dehydrogenase E1 component subunit beta: J5J86_15880; pyruvate dehydrogenase E1 component: J5J86_05900.
(3) [Dihydrolipoyllysine-residue acetyltransferase] S-acetyldihydrolipoyllysine <=> Acetyl-CoA + Enzyme N6-(dihydrolipoyl)lysine. Acetyl-CoA + Enzyme N6-(dihydrolipoyl)lysine <=> CoA + [Dihydrolipoyllysine-residue acetyltransferase] S-acetyldihydrolipoyllysine (R02569, EC 2.3.1.12). Catalysed by pyruvate dehydrogenase E2 component (dihydrolipoyllysine-residue acetyltransferase): J5J86_10155, J5J86_15885.
- Alternative to steps 1-3: Pyruvate => Acetyl-CoA. Pyruvate + CoA + NAD+ <=> Acetyl-CoA + CO2 + NADH + H+ (R00209, EC 1.2.1.104). Catalysed by pyruvate dehydrogenase E1 component subunit alpha: pdhA; pyruvate dehydrogenase E1 component subunit beta: J5J86_15880; pyruvate dehydrogenase E1 component: J5J86_05900; dihydrolipoyl dehydrogenase: J5J86_11385, lpdA; pyruvate dehydrogenase E2 component (dihydrolipoyllysine-residue acetyltransferase): J5J86_10155, J5J86_15885.
(4) Enzyme N6-(dihydrolipoyl)lysine <=> Enzyme N6-(lipoyl)lysine. Reaction R07618 (J5J86_11385, lpdA), as in step 6 of reaction sequence 1.

## Further reactions
- Oxaloacetate => Phosphoenolpyruvate. ATP + Oxaloacetate <=> ADP + Phosphoenolpyruvate + CO2 (R00341, EC 4.1.1.49). Catalysed by phosphoenolpyruvate carboxykinase (ATP): J5J86_03135.

Name of this pathway: Citrate cycle (TCA cycle) - Aquabacter sp. L1I39
KEGG pathway aqi00020
Class: Metabolism > Carbohydrate metabolism

## Modules complete in this genome
- Citrate cycle, first carbon oxidation, oxaloacetate => 2-oxoglutarate (M00010)
- Citrate cycle, second carbon oxidation, 2-oxoglutarate => oxaloacetate (M00011)
- Gluconeogenesis, oxaloacetate => fructose-6P (M00003)
- Citrate cycle (TCA cycle, Krebs cycle) (M00009)
- Pyruvate oxidation, pyruvate => acetyl-CoA (M00307)
